Pathway: O-Antigen nucleotide sugar biosynthesis - Pseudoalteromonas marina
KEGG pathway pmaa00541
Organism: Pseudoalteromonas marina (Prokaryotes > Bacteria > other Gammaproteobacteria > Pseudoalteromonas)
Derived from the reference map by orthology, which does not show that the pathway is active here.
Class: Metabolism > Glycan biosynthesis and metabolism

## dTDP-L-Rha biosynthesis, Glc-1P => dTDP-L-Rha (module M00793, complete in this genome)
Step 1: D-Glucose 1-phosphate => dTDP-glucose. dTTP + D-Glucose 1-phosphate <=> Diphosphate + dTDP-glucose (R02328, EC 2.7.7.24). Catalysed by glucose-1-phosphate thymidylyltransferase: rfbA (CPA52_13905), rfbA (CPA52_14065).
Step 2: dTDP-glucose => dTDP-4-oxo-6-deoxy-D-glucose. dTDP-glucose <=> dTDP-4-oxo-6-deoxy-D-glucose + H2O (R06513, EC 4.2.1.46). Catalysed by dTDP-glucose 4,6-dehydratase: rfbB (CPA52_13910), rfbB (CPA52_14070).
Step 3: dTDP-4-oxo-6-deoxy-D-glucose <=> dTDP-4-dehydro-beta-L-rhamnose (R06514, EC 5.1.3.13). Catalysed by dTDP-4-dehydrorhamnose 3,5-epimerase: rfbC (CPA52_13900), rfbC (CPA52_14055).
Step 4: dTDP-4-dehydro-beta-L-rhamnose => dTDP-L-rhamnose. dTDP-L-rhamnose + NADP+ <=> dTDP-4-dehydro-beta-L-rhamnose + NADPH + H+ (R02777, EC 1.1.1.133). Catalysed by dTDP-4-dehydrorhamnose reductase: rfbD (CPA52_13895), rfbD (CPA52_14060).

## UDP-L-FucNAc biosynthesis, UDP-GlcNAc => UDP-L-FucNAc (module M00923, complete in this genome)
Step 1: UDP-N-acetyl-alpha-D-glucosamine => UDP-2-acetamido-2,6-dideoxy-beta-L-arabino-hexos-4-ulose. UDP-N-acetyl-alpha-D-glucosamine <=> UDP-2-acetamido-2,6-dideoxy-beta-L-arabino-hexos-4-ulose + H2O (R09697, EC 4.2.1.115). Catalysed by UDP-N-acetylglucosamine 4,6-dehydratase: CPA52_14020.
Step 2: UDP-2-acetamido-2,6-dideoxy-beta-L-arabino-hexos-4-ulose <=> UDP-2-acetamido-2,6-dideoxy-beta-L-lyxo-4-hexulose (R12553, EC 1.1.1.367). Catalysed by UDP-2-acetamido-2,6-beta-L-arabino-hexul-4-ose reductase: CPA52_14015.
Step 3: UDP-2-acetamido-2,6-dideoxy-beta-L-lyxo-4-hexulose => UDP-2-acetamido-2,6-dideoxy-beta-L-talose. UDP-2-acetamido-2,6-dideoxy-beta-L-lyxo-4-hexulose + NADPH + H+ <=> UDP-2-acetamido-2,6-dideoxy-beta-L-talose + NADP+ (R12552, EC 1.1.1.367). Catalysed by UDP-2-acetamido-2,6-beta-L-arabino-hexul-4-ose reductase: CPA52_14015.
Step 4: UDP-2-acetamido-2,6-dideoxy-beta-L-talose <=> UDP-N-acetyl-beta-L-fucosamine (R10676, EC 5.1.3.28). Catalysed by UDP-N-acetyl-L-fucosamine synthase: CPA52_14010.

## Further reactions
* UDP-N-acetyl-alpha-D-glucosamine => UDP-2-acetamido-4-dehydro-2,6-dideoxyglucose. UDP-N-acetyl-alpha-D-glucosamine <=> UDP-2-acetamido-4-dehydro-2,6-dideoxyglucose + H2O (R10266, EC 4.2.1.135). Catalysed by UDP-N-acetylglucosamine 4,6-dehydratase: CPA52_13990.
* UDP-glucose => UDP-glucuronate. UDP-glucose + H2O + 2 NAD+ <=> UDP-glucuronate + 2 NADH + 2 H+ (R00286, EC 1.1.1.22). Catalysed by UDPglucose 6-dehydrogenase: CPA52_13850.
* UDP-N-acetyl-alpha-D-glucosamine <=> UDP-N-acetyl-D-mannosamine (R00420, EC 5.1.3.14). Catalysed by UDP-N-acetylglucosamine 2-epimerase (non-hydrolysing): neuC (CPA52_11750).
* D-Glucose 1-phosphate <=> UDP-glucose. UTP + D-Glucose 1-phosphate <=> Diphosphate + UDP-glucose (R00289, EC 2.7.7.9). Catalysed by UTP--glucose-1-phosphate uridylyltransferase: galU (CPA52_09560), galU (CPA52_11955), galU (CPA52_13865).
* N-Acetyl-alpha-D-glucosamine 1-phosphate => UDP-N-acetyl-alpha-D-glucosamine. UTP + N-Acetyl-alpha-D-glucosamine 1-phosphate <=> Diphosphate + UDP-N-acetyl-alpha-D-glucosamine (R00416, EC 2.7.7.23). Catalysed by bifunctional UDP-N-acetylglucosamine pyrophosphorylase / glucosamine-1-phosphate N-acetyltransferase: glmU (CPA52_00115).

## Other genes on the map
* galE (CPA52_01180): UDP-glucose 4-epimerase GalE [K01784; EC 5.1.3.2]
* galE (CPA52_13740): UDP-glucose 4-epimerase GalE [K01784; EC 5.1.3.2]
* CPA52_13925: NAD-dependent epimerase [K01784; EC 5.1.3.2]

## Modules complete in this genome
* CMP-KDO biosynthesis, ribulose-5P => CMP-KDO (M00063)
* dTDP-L-Rha biosynthesis, Glc-1P => dTDP-L-Rha (M00793)
* UDP-L-FucNAc biosynthesis, UDP-GlcNAc => UDP-L-FucNAc (M00923)
